Reactions with no subsystem in Geobacillus icigianus G1w1
Subsystem of EMBL GEMs Geobacillus icigianus G1w1, a genome-scale metabolic model of Geobacillus icigianus G1w1. It holds 24 reactions and 16 genes.

1. Alcohol dehydrogenase (propanol), EC 1.1.1.202
   Nicotinamide adenine dinucleotide + 1-Propanol ⇌ H+ + Nicotinamide adenine dinucleotide - reduced + Propanal  (cytosol)
   Genes: WP_033019079.1

2. Cysteine transaminase irreversible, EC 2.6.1.3
   L-Glutamate + Mercaptopyruvate → 2-Oxoglutarate + L-Cysteine  (cytosol)

3. SCYSSL
   2 Reduced glutathione + S-Sulfo-L-cysteine ⇌ L-Cysteine + Oxidized glutathione + H+ + Sulfite  (cytosol)

4. O succinylhomoserine lyase  L cysteine
   L-Cysteine + O-Succinyl-L-homoserine → H+ + Succinate + L Cystathionine  (cytosol)
   Genes: WP_033018793.1

5. Cystathionine g lyase
   H2O + L Cystathionine → 2-Oxobutanoate + L-Cysteine + Ammonium  (cytosol)
   Genes: WP_033018025.1

6. Biomass reaction
   0.000215957 10-Formyltetrahydrofolate + 0.497466 L-Alanine + 0.000215957 S-Adenosyl-L-methionine + 0.286451 L-Arginine + 0.233442 L-Asparagine + 0.233442 L-Aspartate + 52.4155 ATP + 0.00504062 Calcium + 0.00504062 Chloride + 0.000557809 Coenzyme A + 9.68419e-05 Co2+ + 0.129292 CTP + 0.000686609 Cu2+ + 0.0886878 L-Cysteine + 0.0253397 DATP + 0.0261638 DCTP + 0.0261638 DGTP + 0.0253397 DTTP + 0.000215957 Flavin adenine dinucleotide oxidized + 0.00650293 Fe2+ + 0.00756142 Fe3+ + 0.254849 L-Glutamine + 0.254849 L-Glutamate + 0.59329 Glycine + 0.208303 GTP + 47.0666 H2O + 0.0917461 L-Histidine + 0.281354 L-Isoleucine + 0.189029 Potassium + 0.436303 L-Leucine + 0.332324 L-Lysine + 0.148832 L-Methionine + 0.00840103 Magnesium + 0.000215957 5,10-Methylenetetrahydrofolate + 0.000669178 Mn2+ + 9.68419e-05 Menaquinol 8 + 0.00177318 Nicotinamide adenine dinucleotide + 0.000432883 Nicotinamide adenine dinucleotide phosphate + 0.179414 L-Phenylalanine + 0.214074 L-Proline + 0.000215957 Pyridoxal 5'-phosphate + 0.000215957 Riboflavin + 0.208977 L-Serine + 0.004201 Sulfate + 0.000215957 5,6,7,8-Tetrahydrofolate + 0.000215957 Thiamine diphosphate + 0.245675 L-Threonine + 0.0550478 L-Tryptophan + 0.133541 L-Tyrosine + 0.0968419 Undecaprenyl-diphospho-N-acetylmuramoyl-(N-acetylglucosamine)-L-ala-D-glu-meso-2,6-diaminopimeloyl-D-ala-D-ala + 0.139553 UTP + 0.409798 L-Valine + 0.000330231 Zinc → 52.2462 ADP + 52.2462 H+ + 52.242 Phosphate + 0.749462 Diphosphate  (cytosol)

7. Cystathionine b lyase
   H2O + L Cystathionine → L-Homocysteine + Ammonium + Pyruvate  (cytosol)
   Genes: WP_033018792.1

8. Cystathionine b synthase
   L-Homocysteine + L-Serine → H2O + L Cystathionine  (cytosol)
   Genes: WP_033018026.1

9. 3 hydroxyacyl CoA dehydratase  3 hydroxydodecanoyl CoA
   (S)-3-Hydroxydodecanoyl-CoA ⇌ H2O + Trans Dodec 2 enoyl CoA  (cytosol)
   Genes: WP_033019915.1 or WP_033020347.1

10. Glutathione peroxidase
   Oxidized glutathione + 2 H2O ⇌ 2 Reduced glutathione + Hydrogen peroxide  (extracellular space)
   Genes: WP_033020781.1

11. 3 hydroxyacyl CoA dehydrogenase  acetoacetyl CoA
   Acetoacetyl-CoA + H+ + Nicotinamide adenine dinucleotide - reduced ⇌ Nicotinamide adenine dinucleotide + S 3 Hydroxybutyryl CoA  (cytosol)
   Genes: WP_033018549.1 or WP_033021894.1

12. 3 hydroxyacyl CoA dehydratase  3 hydroxybutanoyl CoA
   S 3 Hydroxybutyryl CoA ⇌ Crotonoyl-CoA + H2O  (cytosol)
   Genes: WP_033019915.1 or WP_033020347.1

13. IMP cyclohydrolase, EC 3.5.4.10
   5-Formamido-1-(5-phospho-D-ribosyl)imidazole-4-carboxamide → H2O + IMP  (cytosol)
   Genes: WP_033018434.1

14. 3-ketoacyl-CoA thiolase, EC 2.3.1.9
   3-Oxohexanoyl-CoA + Coenzyme A → Acetyl-CoA + Butanoyl-CoA  (cytosol)
   Genes: WP_033023463.1

15. Hydroxymethylglutaryl CoA synthase (ir), EC 2.3.3.10
   Acetoacetyl-CoA + Acetyl-CoA + H2O → Coenzyme A + H+ + Hydroxymethylglutaryl CoA  (cytosol)

16. 3-ketoacyl-CoA thiolase, EC 2.3.1.9
   3-Oxooctanoyl-CoA + Coenzyme A → Acetyl-CoA + Hexanoyl-CoA (n-C6:0CoA)  (cytosol)
   Genes: WP_033023463.1

17. 3-ketoacyl-CoA thiolase, EC 2.3.1.9
   3-Oxodecanoyl-CoA + Coenzyme A → Acetyl-CoA + Octanoyl-CoA (n-C8:0CoA)  (cytosol)
   Genes: WP_033023463.1

18. 3-ketoacyl-CoA thiolase, EC 2.3.1.9
   3-Oxododecanoyl-CoA + Coenzyme A → Acetyl-CoA + Decanoyl-CoA (n-C10:0CoA)  (cytosol)
   Genes: WP_033023463.1

19. 3-ketoacyl-CoA thiolase, EC 2.3.1.9
   3-Oxotetradecanoyl-CoA + Coenzyme A → Acetyl-CoA + Dodecanoyl-CoA (n-C12:0CoA)  (cytosol)
   Genes: WP_033023463.1

20. 3-ketoacyl-CoA thiolase, EC 2.3.1.9
   3-Oxohexadecanoyl-CoA + Coenzyme A → Acetyl-CoA + Tetradecanoyl-CoA (n-C14:0CoA)  (cytosol)
   Genes: WP_033023463.1

21. Methylmalonate semialdehyde dehydrogenase
   Coenzyme A + Nicotinamide adenine dinucleotide + 2R 2 Methyl 3 oxopropanoate → CO2 + Nicotinamide adenine dinucleotide - reduced + Propanoyl-CoA  (cytosol)
   Genes: WP_033019129.1

22. Nicotinate phosphoribosyltransferase
   Nicotinate D-ribonucleotide + Diphosphate ⇌ H+ + Nicotinate + 5-Phospho-alpha-D-ribose 1-diphosphate  (cytosol)
   Genes: WP_033020748.1

23. Phosphoglycerate kinase
   3-Phospho-D-glyceroyl phosphate + ADP ⇌ 3-Phospho-D-glycerate + ATP  (cytosol)
   Genes: WP_033021494.1

24. Phosphoglycerate mutase, EC 5.4.2.12
   3-Phospho-D-glycerate ⇌ D-Glycerate 2-phosphate  (cytosol)
   Genes: WP_033021491.1